Organism: Luteitalea pratensis DSM 100886, genome GCF_001618865.1 (Acidobacteriota); 11 of 12 orthologous groups of one pathway present.

- ModA, ABC-type molybdate transport system, periplasmic component (COG0725): LuPra_RS11530 (WP_110170877.1, 268 aa), LuPra_RS33115 (WP_234800814.1, 161 aa)
- ModB, ABC-type molybdate transport system, permease component (COG4149): LuPra_RS11525 (WP_110174649.1, 221 aa)
- ModC, ABC-type molybdate transport system, ATPase component (COG4148): LuPra_RS11520 (WP_157899028.1, 369 aa)
- MoaA, GTP 3',8-cyclase MoaA (COG2896; EC 4.1.99.22): LuPra_RS15835 (WP_234800412.1, 338 aa)
- MoaC, Molybdenum cofactor biosynthesis enzyme MoaC (COG0315; EC 4.6.1.17): LuPra_RS15060 (WP_110171508.1, 167 aa)
- MoaE, Molybdopterin synthase catalytic subunit MoaE (COG0314; EC 2.8.1.12): LuPra_RS28930 (WP_110173988.1, 168 aa)
- MoaD, Molybdopterin synthase sulfur carrier subunit MoaD (COG1977; EC 2.8.1.12): LuPra_RS03805 (WP_110169525.1, 482 aa), LuPra_RS28935 (WP_110173989.1, 81 aa), LuPra_RS31980 (WP_157899292.1, 95 aa)
- MobA, Molybdopterin-guanine dinucleotide biosynthesis protein A (COG0746; EC 2.7.7.77): LuPra_RS22330 (WP_110172801.1, 202 aa)
- ThiF, Molybdopterin biosynthesis adenylyltransferase (COG0476; EC 2.7.7.80): LuPra_RS03805 (WP_110169525.1, 482 aa)
- MoeA, Molybdopterin Mo-transferase (COG0303; EC 2.10.1.1): LuPra_RS04105 (WP_110169574.1, 412 aa)
- MoaB, Molybdopterin adenylyltransferase MoaB/MogA (COG0521; EC 2.7.7.75): LuPra_RS04110 (WP_110169575.1, 167 aa)
Not found in this genome: MobB (COG1763)

Pathway or system: Molybdopterin biosynthesis.
